Organism: Zoysia japonica ssp. nagirizaki
Source: MapMan bin assignment (PLAZA 5.0)

Ubiquitin protein ligase (1):
Zjn_sc00025.1.g01550.1.am.mk

Protein factor (5):
Zjn_sc00001.1.g03800.1.am.mk Zjn_sc00018.1.g04560.1.am.mk Zjn_sc00044.1.g01660.1.am.mk Zjn_sc00054.1.g00780.1.am.mk Zjn_sc00103.1.g00070.1.am.mk

Transcription factor (1):
Zjn_sc00001.1.g05300.1.am.mk

Transcription factor (2):
Zjn_sc00028.1.g03570.1.am.mk Zjn_sc00031.1.g00520.1.am.mk

Ubiquitin protein ligase (1):
Zjn_sc00101.1.g00480.1.am.mk

Protein factor (4):
Zjn_sc00007.1.g05240.1.sm.mkhc, Zjn_sc00093.1.g00030.1.sm.mkhc, Zjn_sc00143.1.g00130.1.sm.mkhc, Zjn_sc00156.1.g00160.1.sm.mkhc

MapMan bin: External stimuli response > gravity > sensing and signalling
Identifier: 26.3.1
Parent bin: External stimuli response > gravity
Child terms with annotated genes: External stimuli response > gravity > sensing and signalling > ubiquitin protein ligase (SGR9) (1); External stimuli response > gravity > sensing and signalling > signalling protein factor (LAZY) (5); External stimuli response > gravity > sensing and signalling > transcription factor (SHR) (1); External stimuli response > gravity > sensing and signalling > transcription factor (SCR) (2); External stimuli response > gravity > sensing and signalling > ubiquitin protein ligase (WAV3) (1); External stimuli response > gravity > sensing and signalling > signalling protein factor (ARG1) (4)
